Organism: Aureimonas jatrophae. Proteins placed by automatic annotation (unreviewed entries).

Sub-pathway: D-ribose 5-phosphate from D-ribulose 5-phosphate (non-oxidative stage)
Step 1 of 1: ribose-5-phosphate isomerase (EC 5.3.1.6). Genes: rpiA (SAMN05192530_103120, A0A1H0GGX9)
  aldehydo-D-ribose 5-phosphate = D-ribulose 5-phosphate [RHEA:14657]

Sub-pathway: D-glyceraldehyde 3-phosphate and beta-D-fructose 6-phosphate from D-ribose 5-phosphate and D-xylulose 5-phosphate (non-oxidative stage)
Step 2 of 3: transaldolase (EC 2.2.1.2). Genes: tal (SAMN05192530_10180, A0A1H0C079)
  D-sedoheptulose 7-phosphate + D-glyceraldehyde 3-phosphate = D-erythrose 4-phosphate + beta-D-fructose 6-phosphate [RHEA:17053]

Sub-pathway: D-ribulose 5-phosphate from D-glucose 6-phosphate (oxidative stage)
Step 1 of 3: glucose-6-phosphate dehydrogenase (NADP(+)) (EC 1.1.1.49); glucose-6-phosphate dehydrogenase [NAD(P)(+)] (EC 1.1.1.363). Genes: zwf (SAMN05192530_10919, A0A1H0L3B6)
  D-glucose 6-phosphate + NADP(+) = 6-phospho-D-glucono-1,5-lactone + NADPH + H(+) [RHEA:15841]
Step 2 of 3: 6-phosphogluconolactonase (EC 3.1.1.31). Genes: pgl (SAMN05192530_10920, A0A1H0L3G2)
  6-phospho-D-glucono-1,5-lactone + H2O = 6-phospho-D-gluconate + H(+) [RHEA:12556]
Step 3 of 3: phosphogluconate dehydrogenase (NADP(+)-dependent, decarboxylating) (EC 1.1.1.44). Genes: SAMN05192530_101591 (A0A1H0D449)
  6-phospho-D-gluconate + NADP(+) = D-ribulose 5-phosphate + CO2 + NADPH [RHEA:10116]

Not placed at a step:
Other members. Genes: SAMN05192530_102144 (A0A1H0EP14)

Pathway: pentose phosphate pathway (carbohydrate degradation) in Aureimonas jatrophae.
